A KEGG organism pathway
Organism: Caldicellulosiruptor owensensis (Prokaryotes > Bacteria > other Bacillota > Caldicellulosiruptor)
The steps and any description are KEGG's general ones. This genome's genes are matched to them by orthology.

[Reaction sequence 1]
1) L-Aspartate => 4-Phospho-L-aspartate. ATP + L-Aspartate <=> ADP + 4-Phospho-L-aspartate (R00480, EC 2.7.2.4). Catalysed by aspartate kinase: Calow_1685.
2) 4-Phospho-L-aspartate => L-Aspartate 4-semialdehyde. L-Aspartate 4-semialdehyde + Orthophosphate + NADP+ <=> 4-Phospho-L-aspartate + NADPH + H+ (R02291, EC 1.2.1.11). Catalysed by aspartate-semialdehyde dehydrogenase: Calow_0949.
3) L-Aspartate 4-semialdehyde <=> L-Homoserine. L-Homoserine + NAD+ <=> L-Aspartate 4-semialdehyde + NADH + H+ (R01773, EC 1.1.1.3). Catalysed by homoserine dehydrogenase: Calow_1683. Alternatively: L-Homoserine + NADP+ <=> L-Aspartate 4-semialdehyde + NADPH + H+ (R01775, EC 1.1.1.3). Catalysed by homoserine dehydrogenase: Calow_1683.
4) L-Homoserine => O-Phospho-L-homoserine. ATP + L-Homoserine <=> ADP + O-Phospho-L-homoserine (R01771, EC 2.7.1.39). Catalysed by homoserine kinase: Calow_1684.
5) O-Phospho-L-homoserine => L-Threonine. O-Phospho-L-homoserine + H2O <=> L-Threonine + Orthophosphate (R01466, EC 4.2.3.1). Catalysed by threonine synthase: Calow_0531.

[Reaction sequence 2 (genes listed for only part of it)]
1) 3-Phospho-D-glycerate <=> 3-Phosphonooxypyruvate. 3-Phospho-D-glycerate + NAD+ <=> 3-Phosphonooxypyruvate + NADH + H+ (R01513, EC 1.1.1.95). Catalysed by D-3-phosphoglycerate dehydrogenase / 2-oxoglutarate reductase: Calow_1815.
2) 3-Phosphonooxypyruvate <=> O-Phospho-L-serine. Reaction R04173. No gene is listed for this step.
3) O-Phospho-L-serine => L-Serine. O-Phospho-L-serine + H2O <=> L-Serine + Orthophosphate (R00582, EC 3.1.3.3). Catalysed by phosphoserine phosphatase: Calow_1113.

[Further reactions]
Glycine <=> L-Serine. 5,10-Methylenetetrahydrofolate + Glycine + H2O <=> Tetrahydrofolate + L-Serine (R00945, EC 2.1.2.1). Catalysed by glycine hydroxymethyltransferase: Calow_0877.
Dihydrolipoylprotein => Lipoylprotein. Dihydrolipoylprotein + NAD+ <=> Lipoylprotein + NADH + H+ (R03815, EC 1.8.1.4). Catalysed by dihydrolipoyl dehydrogenase: Calow_0564.
Glycine <=> L-2-Amino-3-oxobutanoic acid. Acetyl-CoA + Glycine <=> CoA + L-2-Amino-3-oxobutanoic acid (R00371, EC 2.3.1.29). Catalysed by glycine C-acetyltransferase: Calow_1893.
L-Serine => L-Tryptophan. L-Serine + Indoleglycerol phosphate <=> L-Tryptophan + D-Glyceraldehyde 3-phosphate + H2O (R02722, EC 4.2.1.20). Catalysed by tryptophan synthase alpha chain: Calow_1430; tryptophan synthase beta chain: Calow_1431.
D-Glycerate => 2-Phospho-D-glycerate. D-Glycerate + ATP <=> 2-Phospho-D-glycerate + ADP (R08572, EC 2.7.1.165). Catalysed by glycerate 2-kinase: Calow_1753.
2-Phospho-D-glycerate <=> 3-Phospho-D-glycerate (R01518, EC 5.4.2.12). Catalysed by 2,3-bisphosphoglycerate-independent phosphoglycerate mutase: Calow_0259, Calow_1183.

The pathway described above: Glycine, serine and threonine metabolism - Caldicellulosiruptor owensensis
KEGG pathway cow00260
Class: Metabolism > Amino acid metabolism

[Modules complete in this genome]
Threonine biosynthesis, aspartate => homoserine => threonine (M00018)
